Organism: Hordeum vulgare
Source: MapMan bin assignment (PLAZA 5.0)

Component PnsB1/NDF1 (1):
Horvu_MOREX_4H01G090800

Component PnsB2/NDF2 (1):
Horvu_MOREX_4H01G420700

Component PnsB3/NDF4 (1):
Horvu_MOREX_7H01G114300

Component PnsB4/NDF6 (1):
Horvu_MOREX_6H01G472800

Component PnsB5/NDH18 (1):
Horvu_MOREX_3H01G602300

MapMan bin: Photosynthesis > photophosphorylation > chlororespiration > NADH dehydrogenase-like (NDH) complex > subcomplex B
Identifier: 1.1.8.1.3
Parent bin: Photosynthesis > photophosphorylation > chlororespiration > NADH dehydrogenase-like (NDH) complex
Child terms with annotated genes: Photosynthesis > photophosphorylation > chlororespiration > NADH dehydrogenase-like (NDH) complex > subcomplex B > component PnsB1/NDF1 (1); Photosynthesis > photophosphorylation > chlororespiration > NADH dehydrogenase-like (NDH) complex > subcomplex B > component PnsB2/NDF2 (1); Photosynthesis > photophosphorylation > chlororespiration > NADH dehydrogenase-like (NDH) complex > subcomplex B > component PnsB3/NDF4 (1); Photosynthesis > photophosphorylation > chlororespiration > NADH dehydrogenase-like (NDH) complex > subcomplex B > component PnsB4/NDF6 (1); Photosynthesis > photophosphorylation > chlororespiration > NADH dehydrogenase-like (NDH) complex > subcomplex B > component PnsB5/NDH18 (1)
